One subsystem of EMBL GEMs Oenococcus oeni PSU 1, a genome-scale metabolic model of Oenococcus oeni PSU 1: 3 reactions and 1 gene.
The model file names no subsystems; reactions are grouped by the subsystem or pathway that their identifiers have in BiGG, VMH, KEGG or MetaCyc, so a group may be only a fragment of its pathway.

- Catechol [extracellular space] <-> Catechol [periplasm]. Catechol transport via diffusion  extracellular to periplasm, no gene assigned.
- Fe-enterobactin [extracellular space] + H+ [periplasm] -> H+ [cytosol] + Fe-enterobactin [periplasm]. Fe-enterobactin transport via ton system (extracellular), no gene assigned.
- 4-Hydroxyphenylacetate [extracellular space] <-> 4-Hydroxyphenylacetate [periplasm]. 4-hydroxyphenylacetate transport via diffusion (extracellular to periplasm), encoded by WP_002821447.1.

Subsystem: Transport, Outer Membrane